Protein biosynthesis > ribosome biogenesis > small ribosomal subunit (SSU) > SSU processome > pre-40S ribosomal subunit nuclear assembly > UtpB module > assembly factor (UTP18)
Manihot esculenta, MapMan bin assignment (MapMan store resource 540)

Identifier: 17.1.3.2.1.3.1
Parent bin: Protein biosynthesis > ribosome biogenesis > small ribosomal subunit (SSU) > SSU processome > pre-40S ribosomal subunit nuclear assembly > UtpB module

Genes assigned to this bin (1):
- LOC110603907 (U3 small nucleolar RNA-associated protein 18 homolog)
